A KEGG organism pathway
Organism: Amycolatopsis rhabdoformis (Prokaryotes > Bacteria > Actinomycetota > Amycolatopsis)
Genes are placed on KEGG's reference pathway by orthology. The organism may not use every step.
Only part of this genome's gene assignments is listed here.

## Reactions
- Benzoyl phosphate => Benzoate. Benzoyl phosphate + H2O <=> Benzoate + Orthophosphate (R01421, EC 3.6.1.7). Catalysed by acylphosphatase: VSH64_47435.
- 3,4-Dihydroxybenzoate => 4-Carboxy-2-hydroxymuconate semialdehyde. 3,4-Dihydroxybenzoate + Oxygen <=> 4-Carboxy-2-hydroxymuconate semialdehyde (R01632, EC 1.13.11.8). Catalysed by protocatechuate 4,5-dioxygenase, alpha chain: VSH64_22995; protocatechuate 4,5-dioxygenase, beta chain: VSH64_23000.
- Vanillate => 3,4-Dihydroxybenzoate. Vanillate + Tetrahydrofolate <=> 3,4-Dihydroxybenzoate + 5-Methyltetrahydrofolate (R10136, EC 2.1.1.341). Catalysed by vanillate/3-O-methylgallate O-demethylase: VSH64_22985, VSH64_45245.
- 2-Aminophenol => 2-Aminomuconate semialdehyde. 2-Aminophenol + Oxygen <=> 2-Aminomuconate semialdehyde (R05405, EC 1.13.11.74). Catalysed by 2-aminophenol/2-amino-5-chlorophenol 1,6-dioxygenase subunit beta: VSH64_19025.
- Phenol => 4-Hydroxybenzoate. 4-Hydroxybenzoate <=> Phenol + CO2 (R01238, EC 4.1.1.61). Catalysed by flavin prenyltransferase: VSH64_14650; vanillate/4-hydroxybenzoate decarboxylase subunit D: VSH64_05125.
- Crotonoyl-CoA => (S)-3-Hydroxybutanoyl-CoA. (S)-3-Hydroxybutanoyl-CoA <=> Crotonoyl-CoA + H2O (R03026, EC 4.2.1.17). Catalysed by enoyl-CoA hydratase: VSH64_06600, VSH64_27500, VSH64_46215.
- Benzonitrile => Benzoate. Benzonitrile + 2 H2O <=> Benzoate + Ammonia (R05591, EC 3.5.5.1). Catalysed by nitrilase: VSH64_38710.
- Benzonitrile => Benzamide. Benzonitrile + H2O <=> Benzamide (R05596, EC 4.2.1.84). Catalysed by nitrile hydratase subunit alpha: nthA (VSH64_26155); nitrile hydratase subunit beta: nthB (VSH64_26160).
- 3-O-Methylgallate => 2-Pyrone-4,6-dicarboxylate. 3-O-Methylgallate + Oxygen <=> 2-Pyrone-4,6-dicarboxylate + Methanol (R04280, EC 1.13.11.8). Catalysed by protocatechuate 4,5-dioxygenase, alpha chain: VSH64_22995; protocatechuate 4,5-dioxygenase, beta chain: VSH64_23000.
- 3-O-Methylgallate => Gallate. 3-O-Methylgallate + Tetrahydrofolate <=> Gallate + 5-Methyltetrahydrofolate (R09271, EC 2.1.1.341). Catalysed by vanillate/3-O-methylgallate O-demethylase: VSH64_22985, VSH64_45245.
- Gallate => (1E)-4-Oxobut-1-ene-1,2,4-tricarboxylate. Gallate + Oxygen <=> (1E)-4-Oxobut-1-ene-1,2,4-tricarboxylate (R09565, EC 1.13.11.8). Catalysed by protocatechuate 4,5-dioxygenase, alpha chain: VSH64_22995; protocatechuate 4,5-dioxygenase, beta chain: VSH64_23000.
- 3-O-Methylgallate => 4-Carboxy-2-hydroxy-6-methoxy-6-oxohexa-2,4-dienoate. 3-O-Methylgallate + Oxygen <=> 4-Carboxy-2-hydroxy-6-methoxy-6-oxohexa-2,4-dienoate (R09272, EC 1.13.11.8). Catalysed by protocatechuate 4,5-dioxygenase, alpha chain: VSH64_22995; protocatechuate 4,5-dioxygenase, beta chain: VSH64_23000.
- Links 4-Nitrobenzoate and 4-Hydroxylaminobenzoate. 4-Nitrobenzoate + 2 NADPH + 2 H+ <=> 4-Hydroxylaminobenzoate + 2 NADP+ + H2O (R13557, EC 1.7.1.-). Catalysed by 4-nitrobenzoate reductase: VSH64_21175.

This pathway is Aminobenzoate degradation - Amycolatopsis rhabdoformis.
KEGG pathway arhd00627
Class: Metabolism > Xenobiotics biodegradation and metabolism
